MapMan bin: Coenzyme metabolism > biotin biosynthesis > 7-keto-8-aminopelargonic acid (KAPA) synthase
Species: Ananas comosus
Database: MapMan bin assignment (PLAZA 5.0)
Identifier: 7.6.1
Parent bin: Coenzyme metabolism > biotin biosynthesis

Genes assigned to this bin (1):
- Aco011689
